AGORA2 Alistipes shahii ERR2221376: Reactions with no subsystem
Organism: Alistipes shahii ERR2221376
10 reactions and 2 genes.

reaction | equation | compartment | EC | gene rule | PMID
ATP synthase (four protons for one ATP), periplasmatic | ADP [cytosol] + 4 H+ [periplasm] + phosphate [cytosol] -> ATP [cytosol] + H2O [cytosol] + 3 H+ [cytosol] | several | - | - | -
cytochrome oxidase bd (ubiquinol-8: 2 protons), periplasmatic | 2 H+ [cytosol] + 0.5 O2 [cytosol] + Ubiquinol-8 [cytosol] -> H2O [cytosol] + 2 H+ [periplasm] + Ubiquinone-8 [cytosol] | several | - | - | -
hydrogenase (ubiquinone-8: 2 protons), periplasmatic | Hydrogen [cytosol] + 2 H+ [cytosol] + Ubiquinone-8 [cytosol] -> 2 H+ [periplasm] + Ubiquinol-8 [cytosol] | several | - | - | -
NADH dehydrogenase (ubiquinone-8 ) | H+ + NADH + Ubiquinone-8 -> NAD+ + Ubiquinol-8 | cytosol | 1.6.5.3 | ERR2221376.contigs.RAST.CDS.866 or ERR2221376.contigs.RAST.CDS.125 | -
NADH dehydrogenase (ubiquinone-8 & 3.5 protons), periplasmatic | 4.5 H+ [cytosol] + NADH [cytosol] + Ubiquinone-8 [cytosol] -> 3.5 H+ [periplasm] + NAD+ [cytosol] + Ubiquinol-8 [cytosol] | several | - | - | -
NADH dehydrogenase (demethylmenaquinone-8 & 0 protons) | 2-Demethylmenaquinone 8 + H+ + NADH -> 2-Demethylmenaquinol 8 + NAD+ | cytosol | 1.6.5.3 | ERR2221376.contigs.RAST.CDS.866 or ERR2221376.contigs.RAST.CDS.125 | -
Nitrate reductase (Ubiquinol-8), periplasmatic | 2 H+ [cytosol] + Nitrate [cytosol] + Ubiquinol-8 [cytosol] -> H2O [cytosol] + 2 H+ [periplasm] + Nitrite [cytosol] + Ubiquinone-8 [cytosol] | several | - | - | -
cytochrome oxidase bd (menaquinol-8: 2 protons), periplasmatic | 2 H+ [cytosol] + Menaquinol 8 [cytosol] + 0.5 O2 [cytosol] -> H2O [cytosol] + 2 H+ [periplasm] + Menaquinone 8 [cytosol] | several | - | - | -
NADH dehydrogenase (menaquinone-8 & 0 protons) | H+ + Menaquinone 8 + NADH -> Menaquinol 8 + NAD+ | cytosol | 1.6.5.3 | ERR2221376.contigs.RAST.CDS.866 or ERR2221376.contigs.RAST.CDS.125 | -
bio1 | 0.0030965 10-Formyltetrahydrofolate + 0.0030965 2-Demethylmenaquinone 8 + 0.0030965 5-Methyltetrahydrofolate + 0.0030965 acyl carrier protein + 0.025011 Peptidoglycan polymer (n subunits) + 0.0030965 Adenosylcobalamin + 0.42793 L-alanine + 0.0030965 S-Adenosyl-L-methionine + 0.2467 L-arginine + 0.20083 L-asparagine + 0.20083 L-aspartate + 40.1102 ATP + 0.0030965 calcium(2+) + 0.0030965 Chloride + 0.010648 cardiolipin (tetraoctadecanoyl, n-C18:0) + 0.010648 cardiolipin (14-methyl-hexadecanoyl, anteiso-C17) + 0.010648 cardiolipin (15-methyl-hexadecanoyl, iso-C17) + 0.0030965 CoA + 0.0030965 Co2+ + 0.025011 core oligosaccharide lipid A + 0.084104 CTP + 0.0030965 Cu2+ + 0.076147 L-cysteine + 0.013748 dATP + 0.018291 dCTP + 0.018291 dGTP + DNA replication + 0.02504 dTDP-L-rhamnose + 0.013748 dTTP + 0.0030965 FAD + 0.0030965 Fe2+ + 0.0030965 Fe3+ + 0.21909 L-glutamine + 0.21909 L-glutamate + 0.50987 Glycine + 0.0030965 Reduced glutathione + 0.13541 GTP + 35.5403 H2O + 0.079264 L-histidine + 0.2418 L-isoleucine + 0.0030965 potassium + 0.02504 KDO(2)-lipid IV(A) with laurate + 0.37539 L-leucine + 0.28544 L-lysine + 0.1278 L-methionine + 0.0030965 magnesium + 0.0030965 Mn2+ + 0.0030965 Menaquinone 8 + 0.0030965 NAD+ + 0.0030965 NADP+ + 0.010648 phosphatidylethanolamine (dioctadecanoyl, n-C18:0) + 0.010648 Phosphatidylethanolamine (14-methyl-hexadecanoyl, anteiso-C17) + 0.010648 Phosphatidylethanolamine (15-methyl-hexadecanoyl, iso-C17) + 0.010648 Phosphatidylglycerol (dioctadecanoyl, n-C18:0) + 0.010648 Phosphatidylglycerol (14-methyl-hexadecanoyl, anteiso-C17) + 0.010648 Phosphatidylglycerol (15-methyl-hexadecanoyl, iso-C17) + 0.15452 L-phenylalanine + 0.0030965 Protoheme + 0.18435 L-proline + Protein biosynthesis + 0.0030965 Putrescine + 0.0030965 Pyridoxal 5-phosphate + 0.0030965 Ubiquinone-8 + 0.0030965 Riboflavin + RNA transcription + 0.17946 L-serine + 0.0030965 Siroheme + 0.0030965 sulfate + 0.0030965 Spermidine + 0.0030965 5,6,7,8-Tetrahydrofolate + 0.0030965 Thiamine diphosphate + 0.21107 L-threonine + 0.047202 L-tryptophan + 0.12068 L-tyrosine + 0.025011 Undecaprenyl diphosphate + 0.090832 UTP + 0.35223 L-valine + 0.0030965 Zinc -> 0.025011 Peptidoglycan polymer (n-1 subunits) + 40 ADP + 0.0030965 apoprotein + Produced biomass + 0.0030965 Cobinamide + 0.0030965 5,6-Dimethylbenzimidazole + 40 H+ + 39.9969 phosphate + 0.4846 Diphosphate | cytosol | - | - | -

Genes: ERR2221376.contigs.RAST.CDS.866, ERR2221376.contigs.RAST.CDS.125